Solute transport > channel-mediated transport > MSL-type mechanosensitive ion channel activities > mechanosensitive ion channel *(MSL4/5/6)
Solanum tuberosum, MapMan bin assignment (Mercator4 v7, UniTato)

Identifier: 24.3.5.3
Parent bin: Solute transport > channel-mediated transport > MSL-type mechanosensitive ion channel activities

Genes assigned to this bin (9):
Soltu.DM.01G012560, Soltu.DM.04G037170, Soltu.DM.06G007770, Soltu.DM.08G012390, Soltu.DM.10G017750, Soltu.DM.12G005030, Sotub01g013380, Sotub04g016470, Sotub04g016480
